Dimethylallyl diphosphate biosynthesis in Plenodomus tracheiphilus IPT5

Class: Isoprenoid biosynthesis. Proteins placed by automatic annotation (unreviewed entries).

Sub-pathway: dimethylallyl diphosphate from isopentenyl diphosphate
Step 1 of 1: isopentenyl-diphosphate Delta-isomerase (EC 5.3.3.2). Genes: T440DRAFT_485689 (A0A6A7BJD4)
  isopentenyl diphosphate = dimethylallyl diphosphate [RHEA:23284]
